MapMan bin: Cell cycle organisation > mitosis and meiosis
Species: Brachypodium distachyon
Database: MapMan bin assignment (PLAZA 5.0)
Identifier: 13.3
Parent bin: Cell cycle organisation
Child terms with annotated genes: Cell cycle organisation > mitosis and meiosis > chromatin condensation (8); Cell cycle organisation > mitosis and meiosis > chromosome segregation (22); Cell cycle organisation > mitosis and meiosis > metaphase to anaphase transition (20); Cell cycle organisation > mitosis and meiosis > sister chromatid separation (35); Cell cycle organisation > mitosis and meiosis > meiotic recombination (74)

Cell cycle organisation > mitosis and meiosis > chromatin condensation (8):
LOC100822261 LOC100823747 LOC100826393 LOC100828868 LOC100831033 LOC100834147 LOC100844635 LOC100845188

Cell cycle organisation > mitosis and meiosis > chromosome segregation (22):
LOC100840130, Bradi4g22883, LOC100829728, LOC100832997, LOC100845382, LOC100838180, LOC100846194, LOC100824076, LOC100841431, LOC100838737, LOC100827224, LOC100843844, LOC100821091, Bradi2g21812, LOC100833258, Bradi1g03461, LOC100830427, LOC100822167, LOC100842911, LOC100828113, LOC100824249, LOC100832675

Cell cycle organisation > mitosis and meiosis > metaphase to anaphase transition (20):
- Bradi1g64722
- LOC100839038 (protein FIZZY-RELATED 2)
- LOC100826301 (anaphase-promoting complex subunit 2)
- LOC100823875 (anaphase-promoting complex subunit 10)
- LOC100831204 (cell division cycle 20.2, cofactor of APC complex)
- LOC100823881 (anaphase-promoting complex subunit 7)
- LOC100843300 (cell division cycle 20.2, cofactor of APC complex)
- LOC100840206 (anaphase-promoting complex subunit 1)
- LOC100835337 (cell division cycle 20.2, cofactor of APC complex)
- LOC100829744 (cell division cycle 20.2, cofactor of APC complex)
- LOC100823965 (cell division cycle protein 27 homolog B)
- LOC100846817 (anaphase-promoting complex subunit 8)
- LOC100827551 (anaphase-promoting complex subunit 6)
- LOC100839910 (protein FIZZY-RELATED 3)
- LOC100824111 (protein GIGAS CELL1)
- LOC100825517 (anaphase-promoting complex subunit 4)
- LOC100831489 (anaphase-promoting complex subunit 5)
- LOC100845705 (anaphase-promoting complex subunit 11)
- LOC100835833 (ubiquitin-conjugating enzyme E2 20)
- LOC100836002 (protein POLYCHOME)

Cell cycle organisation > mitosis and meiosis > sister chromatid separation (35):
- LOC100822497 (protein CHROMOSOME TRANSMISSION FIDELITY 7)
- LOC100837229 (uncharacterized LOC100837229)
- LOC100841414 (sister chromatid cohesion 1 protein 4)
- LOC100821013 (mitotic spindle checkpoint protein BUBR1)
- LOC100839138 (sister-chromatid cohesion protein 3)
- LOC100829012 (shugoshin-1)
- LOC100832220 (mitotic checkpoint protein BUB3.1)
- LOC100840306 (mitotic spindle checkpoint protein MAD1)
- LOC100843631 (sister chromatid cohesion 1 protein 4)
- LOC100837737 (mitotic checkpoint protein BUB3.2)
- LOC100833527 (uncharacterized LOC100833527)
- LOC100845039 (uncharacterized LOC100845039)
- LOC100826424 (sister chromatid cohesion protein PDS5 homolog A)
- LOC100845559 (sister chromatid cohesion protein SCC4)
- LOC100829553 (mitotic spindle checkpoint protein MAD2)
- LOC100823493 (shugoshin-1)
- LOC100829557 (sister chromatid cohesion protein SCC2)
- LOC100836906 (mitotic checkpoint protein BUB3.3)
- LOC100829877 (structural maintenance of chromosomes protein 3)
- LOC100824802 (sister chromatid cohesion 1 protein 1)
- LOC100825062 (uncharacterized LOC100825062)
- LOC100832047 (sister chromatid cohesion 1 protein 3)
- LOC100841733 (sister chromatid cohesion protein PDS5 homolog A)
- LOC100831083 (mitogen-activated protein kinase kinase kinase 1)
- Bradi1g27344
- LOC100830663 (probable inactive serine/threonine-protein kinase bub1)
- LOC100834514 (uncharacterized LOC100834514)
- LOC100826550 (protein JASON)
- LOC100823597 (muscle M-line assembly protein unc-89)
- LOC100830235 (protein DECREASED SIZE EXCLUSION LIMIT 1)
- LOC100825113 (separase)
- LOC100844902 (structural maintenance of chromosomes protein 1)
- LOC100829169 (mitotic checkpoint serine/threonine-protein kinase BUB1)
- Bradi2g57071
- LOC100834222 (uncharacterized LOC100834222)

Cell cycle organisation > mitosis and meiosis > meiotic recombination (74):
Bradi1g70028, Bradi4g35203, Bradi5g08586, LOC100821154, LOC100821364, LOC100821367, LOC100821373, LOC100821528, LOC100821538, LOC100821856, LOC100821932, LOC100822001, LOC100823888, LOC100824411, LOC100824835, LOC100825045, LOC100825322, LOC100827102, LOC100827237, LOC100827557, LOC100827720, LOC100828341, LOC100828397, LOC100828683, LOC100828863,
LOC100829380, LOC100829480, LOC100829576, LOC100830232, LOC100830939, LOC100831144, LOC100831252, LOC100831508, LOC100831648, LOC100832537, LOC100832560, LOC100832655, LOC100832689, LOC100832837, LOC100833052, LOC100833530, LOC100834151, LOC100834452, LOC100835661, LOC100836018, LOC100836158, LOC100836198, LOC100837028, LOC100838246, LOC100839358,
LOC100839455, LOC100839664, LOC100841605, LOC100841612, LOC100841714, LOC100841911, LOC100842600, LOC100842808, LOC100843228, LOC100843522, LOC100843776, LOC100843843, LOC100843962, LOC100844633, LOC100844668, LOC100845007, LOC100845662, LOC100846020, LOC100846302, LOC100846308, LOC100846917, LOC104583264, LOC104583361, LOC112269359
